# Glutathione metabolism - Candidatus Sulfuricurvum sp. RIFRC-1
KEGG pathway sulr00480
Organism: Candidatus Sulfuricurvum sp. RIFRC-1 (Prokaryotes > Bacteria > Campylobacterota > Sulfuricurvum)
Genes are placed on KEGG's reference pathway by orthology. The organism may not use every step.
Class: Metabolism > Metabolism of other amino acids

## Reactions
- Cys-Gly => Glycine + L-Cysteine. Cys-Gly + H2O <=> L-Cysteine + Glycine (R00899, EC 3.4.11.1, 3.4.11.2). Catalysed by leucyl aminopeptidase: B649_05200, B649_07250; aminopeptidase N: pepN (B649_09460).
- R-S-Cysteinylglycine => S-Substituted L-cysteine + Glycine. R-S-Cysteinylglycine + H2O <=> S-Substituted L-cysteine + Glycine (R04951, EC 3.4.11.1, 3.4.11.2). Catalysed by leucyl aminopeptidase: B649_05200, B649_07250; aminopeptidase N: pepN.
- NADP+ => NADPH. Isocitrate + NADP+ <=> 2-Oxoglutarate + CO2 + NADPH + H+ (R00267, EC 1.1.1.42). Catalysed by isocitrate dehydrogenase: B649_06130.
- Putrescine => Spermidine. S-Adenosylmethioninamine + Putrescine <=> 5'-Methylthioadenosine + Spermidine (R01920, EC 2.5.1.16). Catalysed by spermidine synthase: B649_00430.
- Cadaverine => Aminopropylcadaverine. S-Adenosylmethioninamine + Cadaverine <=> 5'-Methylthioadenosine + Aminopropylcadaverine (R08359, EC 2.5.1.16). Catalysed by spermidine synthase: B649_00430.
